Orexin and neuropeptides FF and QRFP bind to their respective receptors

Organism: Gallus gallus
Source: Reactome R-GGA-389397

Inferred computationally, by protein orthology, from the curated human pathway; names of forms and residue numbers follow that pathway's proteins.

References, PMID: 16500002, 17854890, 12072908, 12613659

Parent pathway: Peptide ligand-binding receptors

Steps:

(1) The orphan QRFP receptor can bind neuropeptide QRFP
Inputs: LOC121111891 [extracellular region] + QRFPR [plasma membrane]
Outputs: QRFPR:QRFP [plasma membrane]
Where:
  QRFPR:QRFP = complex of LOC121111891, QRFPR
References, PMID: 11574155, 12714592, 11030716

Genes (2): LOC121111891, QRFPR